Multi-process regulation > calcium-dependent signalling > calcium sensor and kinase (CCaMK)
Carpinus fangiana, MapMan bin assignment (PLAZA 5.0)

Identifier: 27.7.5
Parent bin: Multi-process regulation > calcium-dependent signalling

Genes assigned to this bin (1):
- Cfa010436
